Cell wall organisation > cutin and suberin > cuticular lipid formation > alkane-forming pathway > CER1-CER3 alkane-forming complex > aldehyde-generating component CER3
Saccharum spontaneum, MapMan bin assignment (PLAZA 5.0)

Identifier: 21.9.1.7.1.2
Parent bin: Cell wall organisation > cutin and suberin > cuticular lipid formation > alkane-forming pathway > CER1-CER3 alkane-forming complex

Genes assigned to this bin (13):
- Sspon.02G0014360-1P
- Sspon.02G0014360-2C
- Sspon.04G0017010-2P
- Sspon.04G0017010-2B
- Sspon.02G0014360-3D
- Sspon.04G0017010-3C
- Sspon.02G0014360-2P
- Sspon.04G0017010-3P
- Sspon.04G0017010-1P
- Sspon.04G0017010-1A
- Sspon.04G0017010-4D
- Sspon.04G0017010-4P
- Sspon.02G0014360-1A
